AGORA2 Pseudomonas aeruginosa MPAO1 P2: Fructose and mannose metabolism
Organism: Pseudomonas aeruginosa MPAO1 P2
19 reactions and 36 genes.
Reactions are grouped by the subsystem they have in other AGORA2 strains.

1. ATP:erythritol 4-phosphotransferase (ETLPT)
   ATP + Erythritol <=> ADP + D-Erythritol 4-phosphate  (cytoplasm)
   Genes: WP_003115691.1 or O1Q_RS32760 or O1Q_RS32775 or WP_003113887.1 or WP_003115225.1

2. D-Fructose 1-Phosphate D-Glyceraldehyde-3-Phosphate-Lyase (FBA2), EC 4.1.2.13
   D-Fructose 1-phosphate <=> Dihydroxyacetone phosphate + D-Glyceraldehyde  (cytoplasm)
   Genes: O1Q_RS39885

3. Rhamnulose-1-phosphate aldolase (RMPA), EC 4.1.2.19
   L-Rhamnulose 1-phosphate <=> Dihydroxyacetone phosphate + (S)-lactaldehyde  (cytoplasm)
   Genes: O1Q_RS32930

4. Triokinase (TRIOK), EC 2.7.1.28
   ATP + D-Glyceraldehyde => ADP + Glyceraldehyde 3-phosphate + proton  (cytoplasm)
   Genes: O1Q_RS37940 or WP_003114300.1

5. Fructose-2, 6-Bisphosphate 2-Phosphatase (FBP26), EC 3.1.3.46
   beta-D-fructofuranose 2,6-bisphosphate(4-) + Water => D-Fructose 6-phosphate + hydrogenphosphate  (cytoplasm)
   Genes: WP_003114659.1

6. ADP:D-fructose-6-phosphate 1-phosphotransferase (ADP1P)
   ADP + D-Fructose 6-phosphate <=> AMP + D-Fructose 1,6-bisphosphate + proton  (cytoplasm)
   Genes: O1Q_RS46720 or WP_003113483.1

7. D-Fructose-6-phosphate D-erythrose-4-phosphate-lyase (F6PE4PL), EC 4.1.2.22
   D-Fructose 6-phosphate + hydrogenphosphate => Acetyl phosphate + D-Erythrose 4-phosphate + Water  (cytoplasm)
   Genes: O1Q_RS32930

8. mannitol-1-phosphate 5-dehydrogenase (M1PD), EC 1.1.1.17
   D-Mannitol 1-phosphate + Nicotinamide adenine dinucleotide <=> D-Fructose 6-phosphate + proton + Nicotinamide adenine dinucleotide - reduced  (cytoplasm)

9. Mannose-6-Phosphate Isomerase (MAN6PI), EC 5.3.1.8
   D-Mannose 6-phosphate <=> D-Fructose 6-phosphate  (cytoplasm)
   Genes: O1Q_RS43175 or O1Q_RS32165 or O1Q_RS56270 or O1Q_RS54500 or O1Q_RS53510

10. Fucokinase (FK), EC 2.7.1.52
   ATP + L-fucose => ADP + L-Fucose 1-phosphate + proton  (cytoplasm)
   Genes: WP_003112874.1 or O1Q_RS56320

11. Mannose-1-Phosphate Guanylyltransferase (GDP) (MAN1PT2), EC 2.7.7.22
   GDP + proton + D-Mannose 1-phosphate => GDP-alpha-D-mannose(2-) + hydrogenphosphate  (cytoplasm)
   Genes: O1Q_RS56270 or O1Q_RS53510 or O1Q_RS43175 or O1Q_RS53510 or O1Q_RS56270 or O1Q_RS43175

12. GDP-D-mannose:NAD+ 6-oxidoreductase (ALGD), EC 1.1.1.132
   GDP-alpha-D-mannose(2-) + Water + 2 Nicotinamide adenine dinucleotide <=> GDP-D-mannuronate + 3 proton + 2 Nicotinamide adenine dinucleotide - reduced  (cytoplasm)
   Genes: WP_003110461.1 or O1Q_RS32015 or WP_003110461.1 or O1Q_RS32015

13. GDP-D-Mannose Dehydratase (GMAND), EC 4.2.1.47
   GDP-alpha-D-mannose(2-) => GDP-4-dehydro-6-deoxy-alpha-D-mannose(2-) + Water  (cytoplasm)
   Genes: O1Q_RS43180 or WP_003096890.1 or O1Q_RS43185

14. D-mannitol dehydrogenase (MANAD_D), EC 1.1.1.67, 1.1.1.11
   D-Mannitol + Nicotinamide adenine dinucleotide <=> D-Fructose + proton + Nicotinamide adenine dinucleotide - reduced  (cytoplasm)
   Genes: O1Q_RS55555

15. Hexokinase (D-Fructose:ATP) (HEX7), EC 2.7.1.1, 2.7.1.4
   ATP + D-Fructose => ADP + D-Fructose 6-phosphate + proton  (cytoplasm)
   Genes: O1Q_RS39200 or WP_003115002.1

16. xylose isomerase (XYLI2), EC 5.3.1.5
   D-glucose <=> D-Fructose  (cytoplasm)
   Genes: O1Q_RS49950 or WP_003100194.1

17. mannitol:NAD+ 1-oxidoreductase (MNLOR)
   D-Mannitol + Nicotinamide adenine dinucleotide <=> proton + D-Mannose + Nicotinamide adenine dinucleotide - reduced  (cytoplasm)
   Genes: WP_003105368.1

18. Phosphomannomutase (PMANM), EC 5.4.2.8
   D-Mannose 1-phosphate <=> D-Mannose 6-phosphate  (cytoplasm)
   Genes: WP_003114359.1 or O1Q_RS41685 or O1Q_RS51065

19. salicylaldehyde:NAD+ oxidoreductase (SCALDOR)
   Water + Nicotinamide adenine dinucleotide + Salicylaldehyde <=> 2 proton + Nicotinamide adenine dinucleotide - reduced + Salicylic acid, o-Hydroxybenzoic acid  (cytoplasm)
   Genes: O1Q_RS44985 or WP_003111187.1 or O1Q_RS51680

Genes: O1Q_RS46720, WP_003113483.1, WP_003110461.1, O1Q_RS32015, WP_003115691.1, O1Q_RS32760, O1Q_RS32775, WP_003113887.1, WP_003115225.1, O1Q_RS32930, O1Q_RS39885, WP_003114659.1, WP_003112874.1, O1Q_RS56320, O1Q_RS43180, WP_003096890.1, O1Q_RS43185, O1Q_RS39200, WP_003115002.1, O1Q_RS56270, O1Q_RS53510, O1Q_RS43175, O1Q_RS32165, O1Q_RS54500, O1Q_RS55555, WP_003105368.1, WP_003114359.1, O1Q_RS41685, O1Q_RS51065, O1Q_RS44985, WP_003111187.1, O1Q_RS51680, O1Q_RS37940, WP_003114300.1, O1Q_RS49950, WP_003100194.1